EMBL GEMs Pseudonocardia autotrophica DSM 43083: Transport, Outer Membrane Porin
Organism: Pseudonocardia autotrophica DSM 43083
57 reactions and 2 genes.
The model file names no subsystems; reactions are grouped by the subsystem or pathway that their identifiers have in BiGG, VMH, KEGG or MetaCyc, so a group may be only a fragment of its pathway.

1. 3 hydroxyphenylacetic acid transport via diffusion extracellular to periplasm
   3 Hydroxyphenylacetic acid [extracellular space] <=> 3 Hydroxyphenylacetic acid [periplasm]
   Genes: WP_073575958.1 or WP_083658755.1

2. LalaDgluMdap (tripeptide) transport via diffusion (extracellular to periplasm)
   L-alanine-D-glutamate-meso-2,6-diaminoheptanedioate [extracellular space] <=> L-alanine-D-glutamate-meso-2,6-diaminoheptanedioate [periplasm]

3. LalaDgluMdapDala (pentapeptide) transport via diffusion (extracellular to periplasm)
   L-alanine-D-glutamate-meso-2,6-diaminoheptanedioate-D-alanine [extracellular space] <=> L-alanine-D-glutamate-meso-2,6-diaminoheptanedioate-D-alanine [periplasm]

4. 4-aminobutyrate transport via diffusion (extracellular to periplasm)
   4-Aminobutanoate [extracellular space] <=> 4-Aminobutanoate [periplasm]

5. N-Acetyl-D-glucosamine transport via diffusion (extracellular to periplasm)
   N-Acetyl-D-glucosamine [extracellular space] <=> N-Acetyl-D-glucosamine [periplasm]

6. Alpha-ketoglutarate transport via diffusion (extracellular to periplasm)
   2-Oxoglutarate [extracellular space] <=> 2-Oxoglutarate [periplasm]

7. Allantoin transport via diffusion (extracellular to periplasm)
   Allantoin [extracellular space] <=> Allantoin [periplasm]

8. GlcNAc-anhMurNAc transport via diffusion (extracellular to periplasm)
   N-Acetyl-D-glucosamine(anhydrous)N-Acetylmuramic acid [extracellular space] <=> N-Acetyl-D-glucosamine(anhydrous)N-Acetylmuramic acid [periplasm]

9. Arsenite transport via diffusion (extracellular to periplasm)
   Arsenite [extracellular space] <=> Arsenite [periplasm]

10. L-aspartate transport via diffusion (extracellular to periplasm)
   L-Aspartate [extracellular space] <=> L-Aspartate [periplasm]

11. Butanesulfonate transport via diffusion (extracellular to periplasm)
   Butanesulfonate [extracellular space] <=> Butanesulfonate [periplasm]

12. Cadmium (Cd+2) transport via diffusion (extracellular to periplasm)
   Cadmium [extracellular space] <=> Cadmium [periplasm]

13. L-Cysteinylglycine transport via diffusion (extracellular to periplasm)
   Cys-Gly [extracellular space] <=> Cys-Gly [periplasm]

14. Choline transport via diffusion (extracellular to periplasm)
   Choline [extracellular space] <=> Choline [periplasm]

15. Chloride (Cl-1) transport via diffusion (extracellular to periplasm)
   Chloride [extracellular space] <=> Chloride [periplasm]

16. Cobalt (Co+2) transport via diffusion (extracellular to periplasm)
   Co2+ [extracellular space] <=> Co2+ [periplasm]

17. L-carnitine transport via diffusion (extracellular to periplasm)
   L-Carnitine [extracellular space] <=> L-Carnitine [periplasm]

18. D-arabinose transport via diffusion (extracellular to periplasm)
   D Arabinose [extracellular space] <=> D Arabinose [periplasm]
   Genes: WP_073575958.1 or WP_083658755.1

19. Decanoate transport via diffusion (extracellular to periplasm)
   Decanoate (n-C10:0) [extracellular space] <=> Decanoate (n-C10:0) [periplasm]

20. D-lactate transport via diffusion (extracellular to periplasm)
   D-Lactate [extracellular space] <=> D-Lactate [periplasm]

21. Ethanesulfonate transport via diffusion (extracellular to periplasm)
   Ethanesulfonate [extracellular space] <=> Ethanesulfonate [periplasm]

22. Iron (II) transport via diffusion (extracellular to periplasm)
   Fe2+ [extracellular space] <=> Fe2+ [periplasm]

23. Formamide transport via diffusion extracellular to periplasm
   Formamide [extracellular space] <=> Formamide [periplasm]
   Genes: WP_083658755.1

24. D-fructose transport via diffusion (extracellular to periplasm)
   D-Fructose [extracellular space] <=> D-Fructose [periplasm]

25. Fumarate transport via diffusion (extracellular to periplasm)
   Fumarate [extracellular space] <=> Fumarate [periplasm]

26. Glucose transport via diffusion (extracellular to periplasm)
   D-Glucose [extracellular space] <=> D-Glucose [periplasm]

27. Glycine betaine transport via diffusion (extracellular to periplasm)
   Glycine betaine [extracellular space] <=> Glycine betaine [periplasm]

28. H2O transport via diffusion (extracellular to periplasm)
   H2O [extracellular space] <=> H2O [periplasm]
   Genes: none (spontaneous)

29. H2s transport via diffusion (extracellular to periplasm)
   Hydrogen sulfide [extracellular space] <=> Hydrogen sulfide [periplasm]

30. Hexanoate transport via diffusion (extracellular to periplasm)
   Hexanoate (n-C6:0) [extracellular space] <=> Hexanoate (n-C6:0) [periplasm]

31. Citrate transport via diffusion extracellular to periplasm
   Isocitrate [extracellular space] <=> Isocitrate [periplasm]
   Genes: WP_083658755.1

32. Inositol transport via diffusion (extracellular to periplasm)
   Myo-Inositol [extracellular space] <=> Myo-Inositol [periplasm]

33. Isethionate transport via diffusion (extracellular to periplasm)
   Isethionic acid [extracellular space] <=> Isethionic acid [periplasm]

34. L-leucine transport via diffusion (extracellular to periplasm)
   L-Leucine [extracellular space] <=> L-Leucine [periplasm]

35. L-lactate transport via diffusion (extracellular to periplasm)
   L-Lactate [extracellular space] <=> L-Lactate [periplasm]

36. D-Malate transport via diffusion (extracellular to periplasm)
   D-Malate [extracellular space] <=> D-Malate [periplasm]

37. Manganese (Mn+2) transport via diffusion (extracellular to periplasm)
   Mn2+ [extracellular space] <=> Mn2+ [periplasm]

38. Methanesulfonate transport via diffusion (extracellular to periplasm)
   Methanesulfonate [extracellular space] <=> Methanesulfonate [periplasm]

39. Ammonia transport via diffusion (extracellular to periplasm)
   Ammonium [extracellular space] <=> Ammonium [periplasm]
   Genes: none (spontaneous)

40. Nitrite transport via diffusion (extracellular to periplasm)
   Nitrite [extracellular space] <=> Nitrite [periplasm]

41. Oxaloacetate transport via diffusion extracellular to periplasm, EC 5.3.2.2
   Oxaloacetate [extracellular space] <=> Oxaloacetate [periplasm]
   Genes: WP_083658755.1

42. Octanoate transport via diffusion (extracellular to periplasm)
   Octanoate (n-C8:0) [extracellular space] <=> Octanoate (n-C8:0) [periplasm]

43. Orotate transport via diffusion (extracellular to periplasm)
   Orotate [extracellular space] <=> Orotate [periplasm]

44. L-phenylalanine transport via diffusion (extracellular to periplasm)
   L-Phenylalanine [extracellular space] <=> L-Phenylalanine [periplasm]

45. Propionate transport via diffusion
   Propionate (n-C3:0) [extracellular space] <=> Propionate (n-C3:0) [periplasm]

46. L-Prolinylglycine transport via diffusion (extracellular to periplasm)
   L-Prolinylglycine [extracellular space] <=> L-Prolinylglycine [periplasm]

47. Putrescine transport via diffusion (extracellular to periplasm)
   Putrescine [extracellular space] <=> Putrescine [periplasm]

48. Ribose transport via diffusion (extracellular to periplasm)
   D-Ribose [extracellular space] <=> D-Ribose [periplasm]

49. Shikimate transport via diffusion (extracellular to periplasm)
   Shikimate [extracellular space] <=> Shikimate [periplasm]

50. Sulfoaceate transport via diffusion (extracellular to periplasm)
   Sulfoacetate [extracellular space] <=> Sulfoacetate [periplasm]

51. D-tartrate transport via diffusion (extracellular to periplasm)
   D-tartrate [extracellular space] <=> D-tartrate [periplasm]

52. Taurine transport via diffusion (extracellular to periplasm)
   Taurine [extracellular space] <=> Taurine [periplasm]

53. Tetrathionate transport via diffusion extracellular to periplasm
   Tetrathionate [extracellular space] <=> Tetrathionate [periplasm]
   Genes: WP_083658755.1

54. L-tryptophan transport via diffusion (extracellular to periplasm)
   L-Tryptophan [extracellular space] <=> L-Tryptophan [periplasm]

55. UMP transport via diffusion (extracellular to periplasm)
   UMP [extracellular space] <=> UMP [periplasm]

56. Uracil transport via diffusion (extracellular to periplasm)
   Uracil [extracellular space] <=> Uracil [periplasm]

57. Zinc (Zn+2) transport via diffusion (extracellular to periplasm)
   Zinc [extracellular space] <=> Zinc [periplasm]

Genes: WP_073575958.1, WP_083658755.1